Glycolysis in Flavobacterium kingsejongi

Class: Carbohydrate degradation. Proteins placed by automatic annotation (unreviewed entries).

Sub-pathway: D-glyceraldehyde 3-phosphate and glycerone phosphate from D-glucose
Step 2 of 4: glucose-6-phosphate isomerase (EC 5.3.1.9). Genes: pgi (FK004_03515, A0A2S1LKQ6)
  alpha-D-glucose 6-phosphate = beta-D-fructose 6-phosphate [RHEA:11816]
Step 3 of 4: 6-phosphofructokinase (EC 2.7.1.11). Genes: pfkA (FK004_14955, A0A2S1LRY5)
  beta-D-fructose 6-phosphate + ATP = beta-D-fructose 1,6-bisphosphate + ADP + H(+) [RHEA:16109]
Step 4 of 4: fructose-bisphosphate aldolase (EC 4.1.2.13). Genes: FK004_07770 (A0A2S1LN08)
  beta-D-fructose 1,6-bisphosphate = D-glyceraldehyde 3-phosphate + dihydroxyacetone phosphate [RHEA:14729]

Sub-pathway: D-glyceraldehyde 3-phosphate from glycerone phosphate
Step 1 of 1: triose-phosphate isomerase (EC 5.3.1.1). Genes: tpiA (FK004_16520, A0A2S1LSH9)
  D-glyceraldehyde 3-phosphate = dihydroxyacetone phosphate [RHEA:18585]

Sub-pathway: pyruvate from D-glyceraldehyde 3-phosphate
Step 2 of 5: phosphoglycerate kinase (EC 2.7.2.3). Genes: pgk (FK004_04290, A0A2S1LLB3)
  (2R)-3-phosphoglycerate + ATP = (2R)-3-phospho-glyceroyl phosphate + ADP [RHEA:14801]
Step 3 of 5: phosphoglycerate mutase (2,3-diphosphoglycerate-dependent) (EC 5.4.2.11); phosphoglycerate mutase (2,3-diphosphoglycerate-independent) (EC 5.4.2.12). Genes: gpmI (FK004_01325, A0A2S1LJK8)
  (2R)-2-phosphoglycerate = (2R)-3-phosphoglycerate [RHEA:15901]
Step 4 of 5: phosphopyruvate hydratase (EC 4.2.1.11). Genes: eno (FK004_08860, A0A2S1LNT8)
  (2R)-2-phosphoglycerate = phosphoenolpyruvate + H2O [RHEA:10164]
Step 5 of 5: pyruvate kinase (EC 2.7.1.40). Genes: FK004_03415 (A0A2S1LKN3)
  pyruvate + ATP = phosphoenolpyruvate + ADP + H(+) [RHEA:18157]
